# Cell wall organisation > pectin > modification and degradation > polygalacturonase activities > polygalacturonase (QRT3)

Organism: Triticum dicoccoides
Source: MapMan bin assignment (PLAZA 5.0)

Genes assigned to this bin (2):
- TRIDC2BG064710
- LOC119356214 (polygalacturonase QRT3-like)

Identifier: 21.3.5.1.2
Parent bin: Cell wall organisation > pectin > modification and degradation > polygalacturonase activities
